Lysine biosynthesis in Pedobacter psychrophilus CCM 8644
Subsystem of EMBL GEMs Pedobacter psychrophilus CCM 8644, a genome-scale metabolic model of Pedobacter psychrophilus CCM 8644. It holds 3 reactions and 2 genes.
The model file names no subsystems; reactions are grouped by the subsystem or pathway that their identifiers have in BiGG, VMH, KEGG or MetaCyc, so a group may be only a fragment of its pathway.

1. L-2,3,4,5-tetrahydrodipicolinate N2-acetyltransferase, EC 2.3.1.89
   Acetyl-CoA + H2O + 2,3,4,5-Tetrahydrodipicolinate => CoA + N-Acetyl-L-2-amino-6-oxopimelate  (cytosol)
   Genes: WP_082911462.1

2. E N-acetyl-L,L-diaminopimelate aminotransferase, EC 2.6.1.-
   L-Glutamate + N-Acetyl-L-2-amino-6-oxopimelate <=> 2-Oxoglutarate + N6-Acetyl-LL-2,6-diaminoheptanedioate  (cytosol)
   Genes: WP_068820876.1

3. N-acetyl-L,L-diaminopimelate deacetylase, EC 3.5.1.47
   H2O + N6-Acetyl-LL-2,6-diaminoheptanedioate <=> LL-2,6-Diaminoheptanedioate + Acetate  (cytosol)

Genes: WP_068820876.1, WP_082911462.1